Organism: Lotus japonicus
Source: MapMan bin assignment (MapMan store resource 543)

Genes assigned to this bin (1):
- lotjagi5g1v0298200

MapMan bin: Protein translocation > chloroplast > thylakoid membrane Tat translocation system > component cpTatB
Identifier: 23.1.6.2
Parent bin: Protein translocation > chloroplast > thylakoid membrane Tat translocation system
